# beta-Alanine metabolism - Pestalotiopsis fici
KEGG pathway pfy00410
Organism: Pestalotiopsis fici (Eukaryotes > Fungi > Ascomycetes > Sordariomycetes)
Genes are placed on KEGG's reference pathway by orthology. The organism may not use every step.
Class: Metabolism > Metabolism of other amino acids

[Malonate semialdehyde pathway, propanoyl-CoA => acetyl-CoA (module M00013, complete in this genome)]
1) Propanoyl-CoA <=> Propenoyl-CoA. Propanoyl-CoA + Oxygen <=> Propenoyl-CoA + Hydrogen peroxide (R12356, EC 1.3.3.6). Catalysed by acyl-CoA oxidase: PFICI_03088.
2) Propenoyl-CoA <=> 3-Hydroxypropionyl-CoA. 3-Hydroxypropionyl-CoA <=> Propenoyl-CoA + H2O (R03045, EC 4.2.1.17, 4.2.1.-). Catalysed by enoyl-CoA hydratase: PFICI_00330, PFICI_05350; multifunctional beta-oxidation protein: PFICI_05207.
3) 3-Hydroxypropionyl-CoA <=> 3-Hydroxypropanoate. 3-Hydroxypropanoate + CoA <=> 3-Hydroxypropionyl-CoA + H2O (R03158, EC 3.1.2.4). Catalysed by 3-hydroxyisobutyryl-CoA hydrolase: PFICI_07805.
4) 3-Hydroxypropanoate <=> 3-Oxopropanoate. 3-Hydroxypropanoate + NAD+ <=> 3-Oxopropanoate + NADH + H+ (R01608, EC 1.1.1.59). Catalysed by 3-hydroxyisobutyrate/3-hydroxypropionate dehydrogenase: PFICI_05450, PFICI_07605, PFICI_07606.
5) 3-Oxopropanoate => Acetyl-CoA. 3-Oxopropanoate + CoA + NAD+ <=> Acetyl-CoA + CO2 + NADH + H+ (R00705, EC 1.2.1.18, 1.2.1.27). Catalysed by malonate-semialdehyde dehydrogenase (acetylating) / methylmalonate-semialdehyde dehydrogenase: PFICI_00596, PFICI_01734, PFICI_02399. Alternatively: 3-Oxopropanoate + CoA + NADP+ <=> Acetyl-CoA + CO2 + NADPH + H+ (R00706, EC 1.2.1.18). Catalysed by malonate-semialdehyde dehydrogenase (acetylating) / methylmalonate-semialdehyde dehydrogenase: PFICI_00596, PFICI_01734, PFICI_02399.

[Further reactions]
beta-Alanine <=> 3-Oxopropanoate. beta-Alanine + 2-Oxoglutarate <=> 3-Oxopropanoate + L-Glutamate (R00908, EC 2.6.1.19). Catalysed by 4-aminobutyrate aminotransferase / (S)-3-amino-2-methylpropionate transaminase: PFICI_01725, PFICI_07709, PFICI_14676.
beta-Alanine => Pantothenate. ATP + (R)-Pantoate + beta-Alanine <=> AMP + Diphosphate + Pantothenate (R02473, EC 6.3.2.1). Catalysed by pantoate--beta-alanine ligase: PFICI_12845.
L-Aspartate => beta-Alanine. L-Aspartate <=> beta-Alanine + CO2 (R00489, EC 4.1.1.15). Catalysed by glutamate decarboxylase: PFICI_00143, PFICI_09106, PFICI_12399.
5,6-Dihydrouracil <=> 3-Ureidopropionate. 5,6-Dihydrouracil + H2O <=> 3-Ureidopropionate (R02269, EC 3.5.2.2). Catalysed by dihydropyrimidinase: PFICI_03893, PFICI_12321, PFICI_14262.
Spermine => Spermidine + 3-Aminopropanal. Spermine + Oxygen + H2O <=> Spermidine + 3-Aminopropanal + Hydrogen peroxide (R09076, EC 1.5.3.16). Catalysed by polyamine oxidase: PFICI_06190, PFICI_12588.
3-Aminopropanal => beta-Alanine. 3-Aminopropanal + NAD+ + H2O <=> beta-Alanine + NADH + H+ (R00904, EC 1.2.1.3). Catalysed by aldehyde dehydrogenase (NAD+): PFICI_01008, PFICI_01711, PFICI_01726, PFICI_02200, PFICI_02278, PFICI_03403, PFICI_04020, PFICI_05301, PFICI_12735, PFICI_13731, PFICI_15174.
Spermidine => 1,3-Diaminopropane + 4-Aminobutyraldehyde. Spermidine + Oxygen + H2O <=> 1,3-Diaminopropane + 4-Aminobutyraldehyde + Hydrogen peroxide (R01914, EC 1.5.3.14). Catalysed by polyamine oxidase: PFICI_06190, PFICI_12588.
4-Aminobutyraldehyde => 4-Aminobutanoate. 4-Aminobutyraldehyde + NAD+ + H2O <=> 4-Aminobutanoate + NADH + H+ (R02549, EC 1.2.1.3). Catalysed by aldehyde dehydrogenase (NAD+): PFICI_01008, PFICI_01711, PFICI_01726, PFICI_02200, PFICI_02278, PFICI_03403, PFICI_04020, PFICI_05301, PFICI_12735, PFICI_13731, PFICI_15174.
1,3-Diaminopropane => 3-Aminopropanal. 1,3-Diaminopropane + Oxygen + H2O <=> 3-Aminopropanal + Ammonia + Hydrogen peroxide (R03139, EC 1.4.3.21). Catalysed by primary-amine oxidase: PFICI_01492, PFICI_01727, PFICI_02249, PFICI_03360, PFICI_04018, PFICI_04076, PFICI_05874, PFICI_07671, PFICI_11143, PFICI_14866, PFICI_15236.

[Compounds on the reference map, across all species]
Acetyl-CoA; L-Aspartate; Malonyl-CoA; beta-Alanine; Propanoyl-CoA; Uracil; L-Histidine; 3-Oxopropanoate; Spermidine; 4-Aminobutanoate; Malonate; Carnosine; 5,6-Dihydrouracil; 4-Aminobutyraldehyde; Spermine; Propynoate; Pantothenate; Propenoyl-CoA; 1,3-Diaminopropane; 3-Hydroxypropanoate; N-Acetyl-beta-alanine; beta-Alanyl-N(pi)-methyl-L-histidine; beta-Alanyl-CoA; 3-Ureidopropionate; D-4'-Phosphopantothenate; Quinolinate; beta-Alanyl-L-arginine; beta-Alanyl-L-lysine; 3-Aminopropanal; 3-Hydroxypropionyl-CoA; beta-Nitropropanoate; 3-Aminopropiononitrile

[Modules complete in this genome]
Malonate semialdehyde pathway, propanoyl-CoA => acetyl-CoA (M00013)

[Related pathways]
Fatty acid biosynthesis; Pyrimidine metabolism; Alanine, aspartate and glutamate metabolism; Arginine and proline metabolism; Cyanoamino acid metabolism; Propanoate metabolism; Pantothenate and CoA biosynthesis
